Target: Pck2
Organism: Mus musculus (translated from human by orthology)
Identifier: Q8BH04
Protein name: Phosphoenolpyruvate carboxykinase [GTP], mitochondrial

Regulation collected from pathway and interaction resources:
1. Atm (Serine-protein kinase ATM) acts on Pck2 [SPIKE; PMID 17525332]
2. Foxo1 (Forkhead box protein O1) activates Pck2 [SPIKE, Wang; PMID 11467835]
3. Signalling regulators without a cited paper, each inhibits Pck2: Akt1 [Wang]
4. Signalling regulators without a cited paper, each activates Pck2: Ncoa1, Nr3c1, Rxra, Rxrb, Rxrg [Wang]
5. Nr0b2 (Nuclear receptor subfamily 0 group B member 2) represses transcription of Pck2 [GEREDB, SIGNOR, TRRUST; PMID 15047713, 15358835, 17094771, 17909097, 18459945, 20688914]
6. Crebbp induces transcription of Pck2 [TRRUST; PMID 10085123, 11997389]
7. Atf2 (Cyclic AMP-dependent transcription factor ATF-2) induces transcription of Pck2 [KEGG, TRRUST, DoRothEA confidence A; PMID 11042264]
8. Cebpa (CCAAT/enhancer-binding protein alpha) induces transcription of Pck2 [ARACNe-GTEx, PAZAR, RegNetwork, TRED, TRRUST, DoRothEA confidence A; PMID 11042264]
9. Cebpb (CCAAT/enhancer-binding protein beta) induces transcription of Pck2 [ENCODE-proximal, SIGNOR, TRRUST, DoRothEA confidence D; PMID 8093246]
10. Esrra (Steroid hormone receptor ERR1) represses transcription of Pck2 [ENCODE-proximal, NTNU.Curated; PMID 16267049]
11. Fos (Protein c-Fos) represses transcription of Pck2 [GEREDB, TRRUST, DoRothEA confidence D; PMID 1325459]
12. Foxo1 (Forkhead box protein O1) induces transcription of Pck2 [DoRothEA-A, HTRI, HTRIdb, KEGG, TFe, DoRothEA confidence A; PMID 10385407]
13. Foxp3 (Forkhead box protein P3) regulates transcription of Pck2 [HTRIdb; PMID 20554955]
14. Hdac3 (Histone deacetylase 3) induces transcription of Pck2 [TRRUST; PMID 17456789]
15. Jun (Transcription factor Jun) induces transcription of Pck2 [GEREDB, TRRUST, DoRothEA confidence D; PMID 1325459]
16. Myc (Myc proto-oncogene protein) regulates transcription of Pck2 [ENCODE-proximal, HTRIdb; PMID 18414489]
17. Ncoa1 (Nuclear receptor coactivator 1) induces transcription of Pck2 [SIGNOR; PMID 16891307]
18. Ncor2 induces transcription of Pck2 [TRRUST; PMID 17456789]
19. Nfia (Nuclear factor 1 A-type) induces transcription of Pck2 [GEREDB, TRRUST, DoRothEA confidence D; PMID 10085123]
20. Ppargc1a (Peroxisome proliferator-activated receptor gamma coactivator 1-alpha) induces transcription of Pck2 [ENCODE-proximal, SIGNOR, TRRUST; PMID 16891307]
21. Rela (Transcription factor p65) represses transcription of Pck2 [GEREDB, RegNetwork, SIGNOR, TRED, TRRUST, DoRothEA confidence A; PMID 20137375]
22. Srcap induces transcription of Pck2 [TRRUST, DoRothEA confidence D; PMID 11522779]
23. Transcription factors without a cited paper, each regulates transcription of Pck2: Atf4 [KEGG, ReMap, DoRothEA confidence B]; Creb1 [KEGG, RegNetwork, TRED, DoRothEA confidence A]; Foxo4 [KEGG, TFe, DoRothEA confidence A]; Hnf4a [ARACNe-GTEx, ENCODE-proximal, KEGG, PAZAR, DoRothEA confidence A]